Lipid IV(A) biosynthesis in Paenirhodobacter populi

Class: Glycolipid biosynthesis. Proteins placed by automatic annotation (unreviewed entries).

Sub-pathway: lipid IV(A) from (3R)-3-hydroxytetradecanoyl-[acyl-carrier-protein] and UDP-N-acetyl-alpha-D-glucosamine
Step 2 of 6: UDP-3-O-acyl-N-acetylglucosamine deacetylase (EC 3.5.1.108). Genes: lpxC (D2T33_09130, A0A443JSK0)
  a UDP-3-O-[(3R)-3-hydroxyacyl]-N-acetyl-alpha-D-glucosamine + H2O = a UDP-3-O-[(3R)-3-hydroxyacyl]-alpha-D-glucosamine + acetate [RHEA:67816]
Step 6 of 6: tetraacyldisaccharide 4'-kinase (EC 2.7.1.130). Genes: lpxK (D2T33_18195, A0A443IMM8)
  a lipid A disaccharide + ATP = a lipid IVA + ADP + H(+) [RHEA:67840]
